Organism: Rhodobacter capsulatus SB 1003, genome GCF_000021865.1 (Alphaproteobacteria); 1 of 7 orthologous groups of one pathway present.

- DotG, Type IVB secretion/DNA transfer system protein DotG/IcmE, contains pentapeptide repeats (COG1357): RCAP_RS06895 (WP_013067120.1, 216 aa)
Not found in this genome: DotC (COG6034), DotD (COG6035), DotE (COG6036), DotF (COG6037), DotH (COG6038), DotN (COG6039)

Pathway or system: Type IVB secretion/DNA transfer system.
